Histidine biosynthesis in Bacillus anthracis Ames

Genome GCF_000007845.1 (Bacilli); 10 of 11 orthologous groups present.

- PrsA, Phosphoribosylpyrophosphate synthetase (COG0462; EC 2.7.6.1): BA_RS00285 (WP_000107420.1, 317 aa)
  D-ribose 5-phosphate + ATP = 5-phospho-alpha-D-ribose 1-diphosphate + AMP + H(+)
- HisG, ATP phosphoribosyltransferase (COG0040; EC 2.4.2.17): BA_RS07000 (WP_001244471.1, 211 aa)
  1-(5-phospho-beta-D-ribosyl)-ATP + diphosphate = 5-phospho-alpha-D-ribose 1-diphosphate + ATP
- HisI2, Phosphoribosyl-ATP pyrophosphohydrolase (COG0140; EC 3.6.1.31): BA_RS07035 (WP_000432051.1, 107 aa)
  1-(5-phospho-beta-D-ribosyl)-ATP + H2O = 1-(5-phospho-beta-D-ribosyl)-5'-AMP + diphosphate + H(+)
- HisI1, Phosphoribosyl-AMP cyclohydrolase (COG0139; EC 3.5.4.19): BA_RS07030 (WP_000803978.1, 101 aa)
  1-(5-phospho-beta-D-ribosyl)-5'-AMP + H2O = 1-(5-phospho-beta-D-ribosyl)-5-[(5-phospho-beta-D-ribosylamino)methylideneamino]imidazole-4-carboxamide
- HisA, Phosphoribosylformimino-5-aminoimidazole carboxamide ribonucleotide (ProFAR) isomerase (COG0106; EC 5.3.1.16): BA_RS07020 (WP_000402281.1, 239 aa)
  1-(5-phospho-beta-D-ribosyl)-5-[(5-phospho-beta-D-ribosylamino)methylideneamino]imidazole-4-carboxamide = 5-[(5-phospho-1-deoxy-D-ribulos-1-ylimino)methylamino]-1-(5-phospho-beta-D-ribosyl)imidazole-4-carboxamide
- HisF, Imidazole glycerol-phosphate, synthase subunit (COG0107; EC 4.3.2.10): BA_RS07025 (WP_000880088.1, 252 aa)
  5-[(5-phospho-1-deoxy-D-ribulos-1-ylimino)methylamino]-1-(5-phospho-beta-D-ribosyl)imidazole-4-carboxamide + L-glutamine = D-erythro-1-(imidazol-4-yl)glycerol 3-phosphate + 5-amino-1-(5-phospho-beta-D-ribosyl)imidazole-4-carboxamide + L-glutamate + H(+)
- HisH, Imidazole glycerol-phosphate synthase, glutamine amidotransferase subunit (COG0118; EC 4.3.2.10): BA_RS07015 (WP_000560343.1, 209 aa)
  5-[(5-phospho-1-deoxy-D-ribulos-1-ylimino)methylamino]-1-(5-phospho-beta-D-ribosyl)imidazole-4-carboxamide + L-glutamine = D-erythro-1-(imidazol-4-yl)glycerol 3-phosphate + 5-amino-1-(5-phospho-beta-D-ribosyl)imidazole-4-carboxamide + L-glutamate + H(+)
- HisB2, Imidazole glycerol-phosphate dehydratase (COG0131; EC 4.2.1.19): BA_RS07010 (WP_001209295.1, 194 aa)
  D-erythro-1-(imidazol-4-yl)glycerol 3-phosphate = 3-(imidazol-4-yl)-2-oxopropyl phosphate + H2O
- HIS2, Histidinol phosphatase, PHP family (COG1387; EC 3.1.3.15): BA_RS07040 (WP_000861808.1, 338 aa), BA_RS22520 (WP_000867530.1, 572 aa)
  L-histidinol phosphate + H2O = L-histidinol + phosphate
- HisD, Histidinol dehydrogenase (COG0141; EC 1.1.1.23): BA_RS07005 (WP_000406994.1, 429 aa)
  L-histidinol + 2 NAD(+) + H2O = L-histidine + 2 NADH + 3 H(+)
Not found in this genome: HisB1/GmhB (COG0241)
